Pyrroloquinoline quinone biosynthesis in Psychrobacter nivimaris

Class: Cofactor biosynthesis. Proteins placed by automatic annotation (unreviewed entries).

Member: pyrroloquinoline-quinone synthase (EC 1.3.3.11). Genes: pqqC (FQV37_1408, A0A6N7BYE4)
  6-(2-amino-2-carboxyethyl)-7,8-dioxo-1,2,3,4,7,8-hexahydroquinoline-2,4-dicarboxylate + 3 O2 = pyrroloquinoline quinone + 2 H2O2 + 2 H2O + H(+) [RHEA:10692]
Member: PqqA peptide cyclase (EC 1.21.98.4). Genes: pqqE (FQV37_1406, A0A6N7BZW1)
  [PQQ precursor protein] + S-adenosyl-L-methionine = E-Y cross-linked-[PQQ precursor protein] + 5'-deoxyadenosine + L-methionine + H(+) [RHEA:56836]
Other members. Genes: pqqB (FQV37_1409, A0A6N7BYH7), pqqD (FQV37_1407, A0A6N7BYI9)
